Organism: Thalassovita gelatinovora NEB572, genome GCF_012295595.1 (Alphaproteobacteria); 2 of 2 orthologous groups of one pathway present.

- AdhE, Succinate-semialdehyde dehydrogenase (COG1012; EC 1.2.1.16): HFZ77_RS01985 (WP_058260994.1, 499 aa), HFZ77_RS06990 (WP_058261839.1, 486 aa), HFZ77_RS07710 (WP_058261964.1, 491 aa), HFZ77_RS09530 (WP_058262525.1, 673 aa), HFZ77_RS09760 (WP_058262566.1, 484 aa), HFZ77_RS10130 (WP_058261333.1, 493 aa), HFZ77_RS10370 (WP_058261375.1, 780 aa), HFZ77_RS10515 (WP_058261400.1, 484 aa), HFZ77_RS10655 (WP_058261425.1, 481 aa), HFZ77_RS10690 (WP_074646968.1, 473 aa), HFZ77_RS12710 (WP_058262119.1, 460 aa), HFZ77_RS12955 (WP_058262074.1, 494 aa), HFZ77_RS13060 (WP_058262056.1, 500 aa), HFZ77_RS15860 (WP_058263560.1, 503 aa)
- PutA, Proline dehydrogenase (COG0506; EC 1.5.5.2): HFZ77_RS18470 (WP_058264211.1, 1150 aa)

Pathway or system: Proline degradation.
